One subsystem of Gut microbiome atlas model msp_1737, a genome-scale metabolic model of Bacteroides stercorirosoris (metagenomic species pangenome msp_1737): 3 reactions.
The model file names no subsystems; reactions are grouped by the subsystem or pathway that their identifiers have in BiGG, VMH, KEGG or MetaCyc, so a group may be only a fragment of its pathway.

- H2O + NADP + 2,4-Diaminopentanoate ⇌ NADPH + NH3 + H+ + 2-Amino-4-oxopentanoate in the cytosol. D-threo-2,4-diaminopentanoate:NADP+ oxidoreductase(phosphorylating) (EC 1.2.1.12, 1.4.1.12), no gene assigned.
- D-Ornithine + 2-Oxo acid ⇌ H+ + 2-Oxo-5-aminovalerate + D-Amino acid in the cytosol. D-Ornithine:2-oxoglutarate aminotransferase (EC 2.6.1.21), no gene assigned.
- D-Arginine + 2-Oxo acid ⇌ H+ + 2-Oxo-5-guanidinopentanoate + D-Amino acid in the cytosol. D-Arginine:2-oxoglutarate aminotransferase (EC 2.6.1.21), no gene assigned.

Subsystem: D-Arginine and D-ornithine metabolism